# Lipid metabolism > phytosterol biosynthesis > phytosterol C4-demethylation complex > methylsterol monooxygenase component SMO1

Organism: Populus trichocarpa
Source: MapMan bin assignment (PLAZA 5.0)

Genes assigned to this bin (3):
- LOC18094413 (methylsterol monooxygenase 1-1)
- LOC7479230 (methylsterol monooxygenase 1-1)
- LOC7488901 (methylsterol monooxygenase 1-1)

Identifier: 5.5.2.1
Parent bin: Lipid metabolism > phytosterol biosynthesis > phytosterol C4-demethylation complex
